UMP biosynthesis via de novo pathway in Microlunatus kandeliicorticis

Class: Pyrimidine metabolism. Proteins placed by automatic annotation (unreviewed entries).

Sub-pathway: (S)-dihydroorotate from bicarbonate
Step 1 of 3: carbamoyl-phosphate synthase (glutamine-hydrolyzing) (EC 6.3.5.5); glutaminase (EC 3.5.1.2). Genes: carA (FHX74_002720, A0A7W3ITS3)
  hydrogencarbonate + L-glutamine + 2 ATP + H2O = carbamoyl phosphate + L-glutamate + 2 ADP + phosphate + 2 H(+) [RHEA:18633]
  L-glutamine + H2O = L-glutamate + NH4(+) [RHEA:15889]
Step 1 of 3: carbamoyl-phosphate synthase (glutamine-hydrolyzing) (EC 6.3.5.5); carbamoyl-phosphate synthase (ammonia) (EC 6.3.4.16). Genes: carB (FHX74_002719, A0A7W3P6I9)
  hydrogencarbonate + L-glutamine + 2 ATP + H2O = carbamoyl phosphate + L-glutamate + 2 ADP + phosphate + 2 H(+) [RHEA:18633]
  hydrogencarbonate + NH4(+) + 2 ATP = carbamoyl phosphate + 2 ADP + phosphate + 2 H(+) [RHEA:18029]
Step 2 of 3: aspartate carbamoyltransferase (EC 2.1.3.2). Genes: pyrB (FHX74_003739, A0A7W3IVL9)
  carbamoyl phosphate + L-aspartate = N-carbamoyl-L-aspartate + phosphate + H(+) [RHEA:20013]
Step 3 of 3: dihydroorotase (EC 3.5.2.3). Genes: pyrC (FHX74_003740, A0A7W3IVN4)
  (S)-dihydroorotate + H2O = N-carbamoyl-L-aspartate + H(+) [RHEA:24296]

Sub-pathway: orotate from (S)-dihydroorotate (quinone route)
Step 1 of 1: dihydroorotate dehydrogenase (quinone) (EC 1.3.5.2). Genes: pyrD (FHX74_002718, A0A7W3P6N0)
  (S)-dihydroorotate + a quinone = orotate + a quinol [RHEA:30187]

Sub-pathway: UMP from orotate
Step 1 of 2: orotate phosphoribosyltransferase (EC 2.4.2.10). Genes: pyrE (FHX74_000970, A0A7W3P4Z7)
  orotidine 5'-phosphate + diphosphate = orotate + 5-phospho-alpha-D-ribose 1-diphosphate [RHEA:10380]
Step 2 of 2: orotidine-5'-phosphate decarboxylase (EC 4.1.1.23). Genes: FHX74_002717 (A0A7W3P6L4)
  orotidine 5'-phosphate + H(+) = UMP + CO2 [RHEA:11596]
